L-methionine biosynthesis via salvage pathway in Streptococcus mutans UA159

Class: Amino-acid biosynthesis. Proteins placed by automatic annotation (unreviewed entries).

Sub-pathway: S-methyl-5-thio-alpha-D-ribose 1-phosphate from S-methyl-5'-thioadenosine (hydrolase route)
Step 1 of 2: adenosylhomocysteine nucleosidase (EC 3.2.2.9). Genes: pfs (SMU_1632, Q8DSX5)
  5'-deoxyadenosine + H2O = 5-deoxy-D-ribose + adenine [RHEA:29859]
